Amino acid metabolism > degradation > branched-chain amino acid > leucine > methylcrotonoyl-CoA carboxylase heterodimer > subunit beta
Solanum lycopersicum, MapMan bin assignment (PLAZA 5.0)

Identifier: 4.2.7.5.1.2
Parent bin: Amino acid metabolism > degradation > branched-chain amino acid > leucine > methylcrotonoyl-CoA carboxylase heterodimer

Genes assigned to this bin (1):
- LOC101262668 (methylcrotonoyl-CoA carboxylase beta chain, mitochondrial)
